Nitrogen metabolism in Bacillus drentensis FJAT 10044
Subsystem of EMBL GEMs Bacillus drentensis FJAT 10044, a genome-scale metabolic model of Bacillus drentensis FJAT 10044. It holds 8 reactions and 5 genes.
The model file names no subsystems; reactions are grouped by the subsystem or pathway that their identifiers have in BiGG, VMH, KEGG or MetaCyc, so a group may be only a fragment of its pathway.

reaction | equation | compartment | EC | gene rule | PMID
ALLTN: Allantoinase | Allantoin + H2O -> Allantoate + H+ | cytosol | 3.5.2.5 | allB [WP_066251019_1] | -
CBMKr: Carbamate kinase | ATP + CO2 + Ammonium <-> ADP + Carbamoyl phosphate + 2 H+ | cytosol | 2.7.2.2 | arcC [WP_066258721_1] | -
N2OR: Nitrous oxide reductase (nadh) | H+ + Nitrous oxide + NADH -> H2O + NAD+ + Nitrogen | cytosol | 1.7.99.6 | hcp [WP_066257079_1] | -
NODOx: Nitric oxide dioxygenase | NADH + 2 Nitric oxide + 2 O2 -> H+ + NAD+ + 2 Nitrate | cytosol | 1.14.12.17 | hmpA [WP_066253480_1] | -
NODOy: Nitric oxide dioxygenase | NADPH + 2 Nitric oxide + 2 O2 -> H+ + NADP+ + 2 Nitrate | cytosol | 1.14.12.17 | hmpA [WP_066253480_1] | -
NORZpp: Nitric Oxide reductase (cytochrome b) periplasmic | Menaquinol 8 [cytosol] + 2 Nitric oxide [periplasm] -> Menaquinone 8 [cytosol] + H2O [periplasm] + Nitrous oxide [periplasm] | several | - | A6753_RS19185 [WP_066257043_1] | -
NTRIR3pp: Nitrite Reductase (Ubiquinole-8, periplasm) | 3 Ubiquinol-8 [cytosol] + 2 H+ [periplasm] + Nitrite [periplasm] -> 3 Ubiquinone-8 [cytosol] + 2 H2O [periplasm] + Ammonium [periplasm] | several | - | - | -
UGLYCH: Ureidoglycolate hydrolase | 2 H+ + H2O + (-)-Ureidoglycolate -> CO2 + Glyoxylate + 2 Ammonium | cytosol | 3.5.3.19 | - | -